Organism: Setaria viridis
Source: MapMan bin assignment (PLAZA 5.0)

Component Pex2 (2):
LOC117838629, LOC117845729

Component Pex10 (1):
- LOC117842825 (peroxisome biogenesis factor 10)

MapMan bin: Protein translocation > peroxisome > importomer translocation system > receptor polyubiquitination system
Identifier: 23.4.1.4
Parent bin: Protein translocation > peroxisome > importomer translocation system
Child terms with annotated genes: Protein translocation > peroxisome > importomer translocation system > receptor polyubiquitination system > component Pex2 (2); Protein translocation > peroxisome > importomer translocation system > receptor polyubiquitination system > component Pex10 (1)
